Exopolysaccharide biosynthesis - Nocardiopsis changdeensis
KEGG pathway ncg00543
Organism: Nocardiopsis changdeensis (Prokaryotes > Bacteria > Actinomycetota > Nocardiopsis)
Projected from a reference pathway through KEGG orthologs, so not all of it need apply to this organism.
Only part of this genome's gene assignments is listed here.
Class: Metabolism > Glycan biosynthesis and metabolism

[Genes]
  KGD84_25835: undecaprenyl\/decaprenyl-phosphate alpha-N-acetylglucosaminyl 1-phosphate transferase [K02851; EC 2.7.8.33, 2.7.8.35]
